Pathway: Exopolysaccharide biosynthesis - Solimonas sp. K1W22B-7
KEGG pathway sok00543
Organism: Solimonas sp. K1W22B-7 (Prokaryotes > Bacteria > other Gammaproteobacteria > Solimonas)
Genes are placed on KEGG's reference pathway by orthology. The organism may not use every step.
Only part of this genome's gene assignments is listed here.
Class: Metabolism > Glycan biosynthesis and metabolism

Extracellular polysaccharides or exopolysaccharides (EPS) are diverse macromolecules synthesized by microorganisms and secreted into the surrounding environment. Major parts of biofilms for bacterial communities are formed by exopolysaccharides, such as colonic acid, alginate, Psl polysaccharide, poly-N-acetyl-glucosamine and vibrio polysaccharide. Other examples of EPSs include amylovoran and stewartan in plant-pathogenic bacteria, as well as industrially used xanthan.

Genes:
cysE (D0B54_14930): serine O-acetyltransferase [K00640; EC 2.3.1.30]
